Organism: Erigeron canadensis
Source: MapMan bin assignment (PLAZA 5.0)

Genes assigned to this bin (2):
- ECA247G0551
- ECA247G0768

MapMan bin: Protein biosynthesis > ribosome biogenesis > small ribosomal subunit (SSU) > SSU processome > pre-40S ribosomal subunit nuclear assembly > UtpA module > assembly factor (UTP4/PCN)
Identifier: 17.1.3.2.1.2.1
Parent bin: Protein biosynthesis > ribosome biogenesis > small ribosomal subunit (SSU) > SSU processome > pre-40S ribosomal subunit nuclear assembly > UtpA module
